EMBL GEMs Kitasatospora purpeofusca NRRL B 1817: Sulfur metabolism
Organism: Kitasatospora purpeofusca NRRL B 1817
5 reactions and 4 genes.
The model file names no subsystems; reactions are grouped by the subsystem or pathway that their identifiers have in BiGG, VMH, KEGG or MetaCyc, so a group may be only a fragment of its pathway.

- Reduced FMN + O2 + Taurine → Aminoacetaldehyde + FMN + H+ + H2O + Sulfite in the cytosol. FMNH2 dependent monooxygenase, encoded by WP_030397261.1.
- Aminoacetaldehyde + H2O + Nicotinamide adenine dinucleotide → Glycine + 2 H+ + Nicotinamide adenine dinucleotide - reduced in the cytosol. Aminoacetaldehyde oxidation, encoded by WP_030392202.1.
- H2O + Bimane conjugated mycothiol (mtb) → 1D-myo-inositol 2-deoxy-D-glucopyranoside + Acetyl-cystine-bimane in the cytosol. MSHAMID, encoded by WP_051741248.1.
- Acetyl-CoA + Cys-1D-myo-inositol 2-deoxy-D-glucopyranoside → Coenzyme A + Mycothiol (reduced) in the cytosol. Mycothiol synthase, encoded by WP_051743059.1.
- 3 H2O + 3 Nicotinamide adenine dinucleotide phosphate + Methanethiol ⇌ 4 H+ + Methanesulfonate + 3 Nicotinamide adenine dinucleotide phosphate - reduced in the cytosol. Metanesulfonate reductase  NADPH2 (EC 1.8.2.2), no gene assigned.